EMBL GEMs Actinokineospora inagensis DSM 44258: genome-scale metabolic model of Actinokineospora inagensis DSM 44258
Built automatically with CarveMe from the RefSeq genome (Machado et al. 2018, PMID 30192979).

The model has 1542 reactions, 1124 metabolites and 901 genes. Metabolites by compartment: cytosol 821, periplasm 165, extracellular space 138.
The model file names no subsystems; reactions are grouped by the subsystem or pathway that their identifiers have in BiGG, VMH, KEGG or MetaCyc, so a group may be only a fragment of its pathway.

Subsystems (reactions, genes):
- Exchange and demand reactions: 143, 0
- Cofactor and Prosthetic Group Biosynthesis: 133, 127
- Transport, Inner Membrane: 116, 58
- Cell Envelope Biosynthesis: 109, 49
- Glycerophospholipid metabolism: 92, 23
- Nucleotide Salvage Pathway: 90, 50
- Alternate Carbon Metabolism: 79, 86
- Transport: 61, 52
- Transport, Outer Membrane Porin: 51, 2
- Membrane Lipid Metabolism: 51, 35
- Arginine and proline metabolism: 36, 36
- Transport, extracellular: 27, 16
- Inorganic Ion Transport and Metabolism: 26, 19
- Reactions with no subsystem: 24, 15
- Purine and Pyrimidine Biosynthesis: 23, 24
- Methionine Metabolism: 22, 16
- Glycolysis / Gluconeogenesis: 22, 33
- Tyrosine, Tryptophan, and Phenylalanine Metabolism: 20, 24
- Murein Recycling: 19, 21
- Valine, leucine, and isoleucine metabolism: 17, 16
- Histidine metabolism: 16, 17
- Folate Metabolism: 14, 13
- Threonine and Lysine Metabolism: 13, 23
- Murein Biosynthesis: 12, 5
- Citric Acid Cycle: 12, 20
- Transport, Outer Membrane: 11, 1
- Carbohydrates and related molecules: 11, 6
- Oxidative Phosphorylation: 11, 27
- Pyruvate metabolism: 10, 9
- Cysteine Metabolism: 10, 18
- Membrane Metabolism: 10, 5
- Pentose phosphate pathway: 10, 8
- Redox Metabolism: 9, 11
- Fatty Acid Metabolism: 9, 7
- Glycine and Serine Metabolism: 9, 16
- PHAs Metabolism: 8, 1
- Alanine and Aspartate Metabolism: 8, 9
- Aromatic Compound degradation: 7, 6
- Vitamins and Cofactor Biosynthesis: 6, 6
- Nitrogen metabolism: 6, 4
- Lysine metabolism: 6, 3
- Fatty acid activation: 6, 9
- Amino acids and related molecules: 6, 4
- Aromatic Compounds Degradation, B Ketoadipate pathway: 5, 6
- Lipids: 5, 5
- TCA cycle: 5, 6
- Methylglyoxal Metabolism: 5, 13
- Polyprenyl Metabolism: 5, 2
- Valine, leucine and isoleucine degradation: 5, 3
- Glutamate metabolism: 5, 8
- Anaplerotic Reactions: 5, 6
- Sulfur metabolism: 4, 3
- Glyoxylate Metabolism: 4, 2
- Glycine, serine, alanine, and threonine metabolism: 4, 4
- Aromatic Acid Breakdown: 3, 2
- Tyrosine metabolism: 3, 3
- Fatty Acid Degradation: 3, 10
- Propanoate metabolism: 3, 7
- Nucleotide Metabolism: 3, 3
- Amino Acid Metabolism: 3, 5
- Other Amino Acid Metabolism: 3, 4
- 4 hydroxyphenylacetate catabolism: 3, 4
- Pyrimidine metabolism: 3, 2
- Phosphate and sulfur: 3, 1
- Membrane bioenergetics: 3, 1
- Central Metabolism: 3, 7
- Galactose metabolism: 3, 1
- Glyoxylate and dicarboxylate metabolism: 3, 4
- Glycolysis: 2, 2
- Purine synthesis: 2, 1
- Glycerolipid metabolism: 2, 3
- Glycine, serine and threonine metabolism: 2, 2
- Purine metabolism: 2, 1
- Folate biosynthesis: 2, 1
- Riboflavin metabolism: 2, 3
- Fructose and mannose metabolism: 2, 3
- Putative Transporters: 2, 1
- Channel-type facilitator: 2, 2
- Starch and sucrose metabolism: 2, 2
- Sugar Metabolism: 2, 2
- NAD Metabolism: 2, 1
- Biomass and maintenance functions: 2, 3
- Gluconeogenesis: 2, 3
- Respiration: 2, 2
- Cofactor Metabolism: 2, 2
- Benzoate degradation: 1, 2
- Aminosugars metabolism: 1, 1
- Transport of unknown mechanism: 1, 0
- Thiamine metabolism: 1, 1
- IMP Biosynthesis: 1, 3
- Ubiquinone Biosynthesis: 1, 1
- Coenzymes and prosthetic groups: 1, 1
- UTP/CTP de novo Synthesis: 1, 1
- Phenylacetyl-CoA pathway: 1, 5
- Methane metabolism: 1, 2
- Respiratory chain: 1, 2
- One carbon pool by folate: 1, 1
- Butanoate metabolism: 1, 2
- Terpenoid backbone biosynthesis: 1, 1
- Energy Metabolism: 1, 0
- Inositol phosphate metabolism: 1, 1
- 1 2 Propanediol Catabolism: 1, 1
- Inositol Metabolism: 1, 1
- Nicotinate and nicotinamide metabolism: 1, 1
- Other: 1, 0
- Photorespiration/Glyoxylate Degredation: 1, 0
- Phenylalanine metabolism: 1, 5
- CoA Biosynthesis: 1, 1
- Vitamin B6 metabolism: 1, 2
- Pyridoxine Metabolism: 1, 1
- Nucleotides: 1, 2
- Secondary transporters: 1, 0
- Alanine, aspartate and glutamate metabolism: 1, 1
- Oxidoreduction of electron transfer metabolites: 1, 1
- Cofactor and Prosthetic Group Metabolism: 1, 4
- Tryptophan metabolism: 1, 5
- Aminosugar metabolism: 1, 3
- Nucleotides and nucleic acids: 1, 0

Biomass reaction Biomass reaction: 0.000215957 10-Formyltetrahydrofolate + 0.497466 L-Alanine + 0.000215957 S-Adenosyl-L-methionine + 0.286451 L-Arginine + 0.233442 L-Asparagine + 0.233442 L-Aspartate + 52.4155 ATP + 0.00504062 Calcium + 0.00504062 Chloride + 0.000557809 Coenzyme A + 9.68419e-05 Co2+ + 0.129292 CTP + 0.000686609 Cu2+ + 0.0886878 L-Cysteine + 0.0253397 DATP + 0.0261638 DCTP + 0.0261638 DGTP + 0.0253397 DTTP + 0.000215957 Flavin adenine dinucleotide oxidized + 0.00650293 Fe2+ + 0.00756142 Fe3+ + 0.254849 L-Glutamine + 0.254849 L-Glutamate + 0.59329 Glycine + 0.208303 GTP + 47.0666 H2O + 0.0917461 L-Histidine + 0.281354 L-Isoleucine + 0.189029 Potassium + 0.436303 L-Leucine + 0.332324 L-Lysine + 0.148832 L-Methionine + 0.00840103 Magnesium + 0.000215957 5,10-Methylenetetrahydrofolate + 0.000669178 Mn2+ + 9.68419e-05 Menaquinol 8 + 0.00177318 Nicotinamide adenine dinucleotide + 0.000432883 Nicotinamide adenine dinucleotide phosphate + 0.179414 L-Phenylalanine + 0.214074 L-Proline + 0.000215957 Pyridoxal 5'-phosphate + 0.000215957 Riboflavin + 0.208977 L-Serine + 0.004201 Sulfate + 0.000215957 5,6,7,8-Tetrahydrofolate + 0.000215957 Thiamine diphosphate + 0.245675 L-Threonine + 0.0550478 L-Tryptophan + 0.133541 L-Tyrosine + 0.0968419 Undecaprenyl-diphospho-N-acetylmuramoyl-(N-acetylglucosamine)-L-ala-D-glu-meso-2,6-diaminopimeloyl-D-ala-D-ala + 0.139553 UTP + 0.409798 L-Valine + 0.000330231 Zinc => 52.2462 ADP + 52.2462 H+ + 52.242 Phosphate + 0.749462 Diphosphate